Pathway: Glycerophospholipid metabolism - Vibrio chaetopteri
KEGG pathway vck00564
Organism: Vibrio chaetopteri (Prokaryotes > Bacteria > other Gammaproteobacteria > Vibrio)
Projected from a reference pathway through KEGG orthologs, so not all of it need apply to this organism.
Class: Metabolism > Lipid metabolism

Phosphatidylethanolamine (PE) biosynthesis, PA => PS => PE (module M00093, complete in this genome)
1) Phosphatidate => CDP-diacylglycerol. CTP + Phosphatidate <=> Diphosphate + CDP-diacylglycerol (R01799, EC 2.7.7.41). Catalysed by phosphatidate cytidylyltransferase: PG915_04275.
2) CDP-diacylglycerol => Phosphatidylserine. CDP-diacylglycerol + L-Serine <=> CMP + Phosphatidylserine (R01800, EC 2.7.8.8). Catalysed by CDP-diacylglycerol---serine O-phosphatidyltransferase: pssA (PG915_01495).
3) Phosphatidylserine => Phosphatidylethanolamine. Phosphatidylserine <=> Phosphatidylethanolamine + CO2 (R02055, EC 4.1.1.65). Catalysed by phosphatidylserine decarboxylase: asd (PG915_15590).

Further reactions
- 1,2-Diacyl-sn-glycerol => Phosphatidate. ATP + 1,2-Diacyl-sn-glycerol <=> ADP + Phosphatidate (R02240, EC 2.7.1.107). Catalysed by diacylglycerol kinase (ATP): PG915_05910.
- sn-Glycero-3-phosphocholine => sn-Glycerol 3-phosphate + Choline. sn-Glycero-3-phosphocholine + H2O <=> Choline + sn-Glycerol 3-phosphate (R01030, EC 3.1.4.46). Catalysed by glycerophosphoryl diester phosphodiesterase: PG915_10095, PG915_10380, glpQ (PG915_11025).
- sn-Glycerol 3-phosphate <=> Glycerone phosphate. sn-Glycerol 3-phosphate + NAD+ <=> Glycerone phosphate + NADH + H+ (R00842, EC 1.1.1.94). Catalysed by glycerol-3-phosphate dehydrogenase (NAD(P)+): gpsA (PG915_15680).
- 1-Acyl-sn-glycerol 3-phosphate => Phosphatidate. Phosphatidate + CoA <=> 1-Acyl-sn-glycerol 3-phosphate + Acyl-CoA (R02241, EC 2.3.1.51). Catalysed by 1-acyl-sn-glycerol-3-phosphate acyltransferase: PG915_14725.
- sn-Glycerol 3-phosphate <=> Glycerone phosphate. sn-Glycerol 3-phosphate + NADP+ <=> Glycerone phosphate + NADPH + H+ (R00844, EC 1.1.1.94). Catalysed by glycerol-3-phosphate dehydrogenase (NAD(P)+): gpsA.
- sn-Glycerol 3-phosphate <=> Glycerone phosphate. sn-Glycerol 3-phosphate + FAD <=> Glycerone phosphate + FADH2 (R00848, EC 1.1.5.3). Catalysed by glycerol-3-phosphate dehydrogenase: glpA (PG915_07400), glpD (PG915_10325); glycerol-3-phosphate dehydrogenase subunit B: glpB (PG915_07405); glycerol-3-phosphate dehydrogenase subunit C: glpC (PG915_07410).
- sn-Glycerol 3-phosphate => 1-Acyl-sn-glycerol 3-phosphate. sn-Glycerol 3-phosphate + Acyl-CoA <=> 1-Acyl-sn-glycerol 3-phosphate + CoA (R00851, EC 2.3.1.15). Catalysed by glycerol-3-phosphate O-acyltransferase: plsB (PG915_01435).
- sn-Glycerol 3-phosphate => 1-Acyl-sn-glycerol 3-phosphate. Acyl phosphate + sn-Glycerol 3-phosphate <=> 1-Acyl-sn-glycerol 3-phosphate + Orthophosphate (R12241, EC 2.3.1.275). Catalysed by acyl phosphate:glycerol-3-phosphate acyltransferase: plsY (PG915_14165).
- Ethanolamine <=> Acetaldehyde. Ethanolamine <=> Acetaldehyde + Ammonia (R00749, EC 4.3.1.7). Catalysed by ethanolamine ammonia-lyase large subunit: PG915_19715; ethanolamine ammonia-lyase small subunit: eutC (PG915_19710).
- sn-Glycero-3-phosphoethanolamine => Ethanolamine + sn-Glycerol 3-phosphate. sn-Glycero-3-phosphoethanolamine + H2O <=> Ethanolamine + sn-Glycerol 3-phosphate (R01470, EC 3.1.4.46). Catalysed by glycerophosphoryl diester phosphodiesterase: PG915_10095, PG915_10380, glpQ.
- CDP-diacylglycerol => Phosphatidylglycerophosphate. CDP-diacylglycerol + sn-Glycerol 3-phosphate <=> CMP + Phosphatidylglycerophosphate (R01801, EC 2.7.8.5). Catalysed by CDP-diacylglycerol---glycerol-3-phosphate 3-phosphatidyltransferase: pgsA (PG915_06630).
- Phosphatidylglycerophosphate => Phosphatidylglycerol. Phosphatidylglycerophosphate + H2O <=> Phosphatidylglycerol + Orthophosphate (R02029, EC 3.1.3.27). Catalysed by phosphatidylglycerophosphatase A: pgpA (PG915_12375); phosphatidylglycerophosphatase B: PG915_16795.
- Phosphatidylglycerol => Cardiolipin. 2 Phosphatidylglycerol <=> Cardiolipin + Glycerol (R07390, EC 2.7.8.-). Catalysed by cardiolipin synthase A/B: cls (PG915_07050).
- Phosphatidylglycerol => Cardiolipin. Phosphatidylglycerol + Phosphatidylethanolamine <=> Cardiolipin + Ethanolamine (R11062, EC 2.7.8.-). Catalysed by cardiolipin synthase C: family.

Other genes on the map
- PG915_20700: phospholipase
- PG915_01335: alpha/beta fold hydrolase [K01048; EC 3.1.1.5]
- PG915_09070: phospholipase

Modules complete in this genome
- Phosphatidylethanolamine (PE) biosynthesis, PA => PS => PE (M00093)
